Protein homeostasis > ubiquitin-proteasome system > ubiquitin-fold protein conjugation > RUB/NEDD8 conjugation (neddylation) > RUB activating E1 heterodimer > large component ECR1
Acer truncatum, MapMan bin assignment (PLAZA 5.0)

Identifier: 19.2.2.3.2.1
Parent bin: Protein homeostasis > ubiquitin-proteasome system > ubiquitin-fold protein conjugation > RUB/NEDD8 conjugation (neddylation) > RUB activating E1 heterodimer

Genes assigned to this bin (1):
- Atru.chr4.2537
